D-gluconate degradation in Exidia glandulosa HHB12029

Class: Carbohydrate acid metabolism. Proteins placed by automatic annotation (unreviewed entries).

Member: gluconokinase (EC 2.7.1.12). Genes: EXIGLDRAFT_719304 (A0A165H6B6)
  D-gluconate + ATP = 6-phospho-D-gluconate + ADP + H(+) [RHEA:19433]
